Organism: Gracilibacillus oryzae. Proteins placed by automatic annotation (unreviewed entries).

Sub-pathway: isopentenyl diphosphate from 1-deoxy-D-xylulose 5-phosphate
Step 1 of 6: 1-deoxy-D-xylulose-5-phosphate reductoisomerase (EC 1.1.1.267). Genes: dxr (F9U64_03900, A0A7C8KW83)
  2-C-methyl-D-erythritol 4-phosphate + NADP(+) = 1-deoxy-D-xylulose 5-phosphate + NADPH + H(+) [RHEA:13717]
Step 2 of 6: 2-C-methyl-D-erythritol 4-phosphate cytidylyltransferase (EC 2.7.7.60). Genes: ispD (F9U64_17065, A0A7C8KT63)
  2-C-methyl-D-erythritol 4-phosphate + CTP + H(+) = 4-CDP-2-C-methyl-D-erythritol + diphosphate [RHEA:13429]
Step 3 of 6: 4-(cytidine 5'-diphospho)-2-C-methyl-D-erythritol kinase (EC 2.7.1.148). Genes: ispE (F9U64_19840, A0A7C8L4I3)
  4-CDP-2-C-methyl-D-erythritol + ATP = 4-CDP-2-C-methyl-D-erythritol 2-phosphate + ADP + H(+) [RHEA:18437]
Step 4 of 6: 2-C-methyl-D-erythritol 2,4-cyclodiphosphate synthase (EC 4.6.1.12). Genes: ispF (F9U64_17070, A0A7C8KXI6)
  4-CDP-2-C-methyl-D-erythritol 2-phosphate = 2-C-methyl-D-erythritol 2,4-cyclic diphosphate + CMP [RHEA:23864]
Step 5 of 6: (E)-4-hydroxy-3-methylbut-2-enyl-diphosphate synthase (flavodoxin) (EC 1.17.7.3). Genes: ispG (F9U64_15920, A0A7C8KNS0)
  (2E)-4-hydroxy-3-methylbut-2-enyl diphosphate + oxidized [flavodoxin] + H2O + 2 H(+) = 2-C-methyl-D-erythritol 2,4-cyclic diphosphate + reduced [flavodoxin] [RHEA:43604]
Step 6 of 6: 4-hydroxy-3-methylbut-2-enyl diphosphate reductase (EC 1.17.7.4). Genes: ispH (F9U64_15890, A0A7C8GSE2)
  isopentenyl diphosphate + 2 oxidized [2Fe-2S]-[ferredoxin] + H2O = (2E)-4-hydroxy-3-methylbut-2-enyl diphosphate + 2 reduced [2Fe-2S]-[ferredoxin] + 2 H(+) [RHEA:24488]
  dimethylallyl diphosphate + 2 oxidized [2Fe-2S]-[ferredoxin] + H2O = (2E)-4-hydroxy-3-methylbut-2-enyl diphosphate + 2 reduced [2Fe-2S]-[ferredoxin] + 2 H(+) [RHEA:24825]

Pathway: isopentenyl diphosphate biosynthesis via DXP pathway (isoprenoid biosynthesis) in Gracilibacillus oryzae.
